One subsystem of EMBL GEMs Mastigocoleus testarum BC008, a genome-scale metabolic model of Mastigocoleus testarum BC008: 3 reactions and 2 genes.
The model file names no subsystems; reactions are grouped by the subsystem or pathway that their identifiers have in BiGG, VMH, KEGG or MetaCyc, so a group may be only a fragment of its pathway.

reaction | equation | compartment | EC | gene rule | PMID
B-ketoacyl synthetase (octadecanoate) | Acetyl-CoA + 23 H+ + 8 Malonyl-CoA + 16 NADPH → 8 CO2 + 9 CoA + 7 H2O + 16 NADP+ + Octadecanoate (n-C18:0) | cytosol | 2.3.1.41 | WP_027844042.1 and WP_027846066.1 | -
B-ketoacyl synthetase (n-C18:1) | Acetyl-CoA + 22 H+ + 8 Malonyl-CoA + 15 NADPH → 8 CO2 + 9 CoA + 7 H2O + 15 NADP+ + Octadecenoate (n-C18:1) | cytosol | - | WP_027844042.1 and WP_027846066.1 | -
B-ketoacyl synthetase (n-C16:1) | Acetyl-CoA + 19 H+ + 7 Malonyl-CoA + 13 NADPH → 7 CO2 + 8 CoA + 6 H2O + Hexadecenoate (n-C16:1) + 13 NADP+ | cytosol | - | WP_027844042.1 and WP_027846066.1 | -

Subsystem: Fatty acid synthesis